Lipoarabinomannan (LAM) biosynthesis - Mycobacterium xenopi
KEGG pathway mxe00571
Organism: Mycobacterium xenopi (Prokaryotes > Bacteria > Actinomycetota > Mycobacterium)
The steps and any description are KEGG's general ones. This genome's genes are matched to them by orthology.
Class: Metabolism > Glycan biosynthesis and metabolism

## Reactions
  beta-D-Mannosylphosphodecaprenol + Triacylated phosphatidyl-myo-inositol tetramannoside => Triacylated phosphatidyl-myo-inositol pentamannoside. beta-D-Mannosylphosphodecaprenol + Triacylated phosphatidyl-myo-inositol tetramannoside <=> Decaprenol phosphate + Triacylated phosphatidyl-myo-inositol pentamannoside (R11997, EC 2.4.1.-). Catalysed by alpha-1,2-mannosyltransferase: MYXE_14770.
  beta-D-Mannosylphosphodecaprenol + Tetraacylated phosphatidyl-myo-inositol tetramannoside => Tetraacylated phosphatidyl-myo-inositol pentamannoside. beta-D-Mannosylphosphodecaprenol + Tetraacylated phosphatidyl-myo-inositol tetramannoside <=> Decaprenol phosphate + Tetraacylated phosphatidyl-myo-inositol pentamannoside (R11998, EC 2.4.1.-). Catalysed by alpha-1,2-mannosyltransferase: MYXE_14770.
  GDP-D-mannose + 1-Phosphatidyl-D-myo-inositol => Phosphatidyl-myo-inositol monomannoside. GDP-D-mannose + 1-Phosphatidyl-D-myo-inositol <=> GDP + Phosphatidyl-myo-inositol monomannoside (R12038, EC 2.4.1.345). Catalysed by phosphatidyl-myo-inositol alpha-mannosyltransferase: pimA (MYXE_30060).
  Phosphatidyl-myo-inositol monomannoside => Triacylated phosphatidyl-myo-inositol monomannoside. Acyl-CoA + Phosphatidyl-myo-inositol monomannoside <=> CoA + Triacylated phosphatidyl-myo-inositol monomannoside (R12039, EC 2.3.1.265). Catalysed by phosphatidylinositol dimannoside acyltransferase: MYXE_30070.
  Triacylated phosphatidyl-myo-inositol monomannoside => Triacylated phosphatidyl-myo-inositol dimannoside. GDP-D-mannose + Triacylated phosphatidyl-myo-inositol monomannoside <=> GDP + Triacylated phosphatidyl-myo-inositol dimannoside (R12041, EC 2.4.1.346). Catalysed by phosphatidyl-myo-inositol dimannoside synthase: pimB (MYXE_21610).
  Phosphatidyl-myo-inositol monomannoside => Phosphatidyl-myo-inositol dimannoside. GDP-D-mannose + Phosphatidyl-myo-inositol monomannoside <=> GDP + Phosphatidyl-myo-inositol dimannoside (R12040, EC 2.4.1.346). Catalysed by phosphatidyl-myo-inositol dimannoside synthase: pimB.
  Phosphatidyl-myo-inositol dimannoside => Triacylated phosphatidyl-myo-inositol dimannoside. Acyl-CoA + Phosphatidyl-myo-inositol dimannoside <=> CoA + Triacylated phosphatidyl-myo-inositol dimannoside (R12042, EC 2.3.1.265). Catalysed by phosphatidylinositol dimannoside acyltransferase: MYXE_30070.

## Other genes on the map
  MYXE_27110: mannosyltransferase [K14340; EC 2.4.1.-]
  MYXE_45170: membrane protein [K14340; EC 2.4.1.-]
  MYXE_21750: hypothetical protein [K14337; EC 2.4.1.-]
  MYXE_28690: membrane protein [K14339; EC 2.4.1.-]
  MYXE_21690: hypothetical protein [K13671; EC 2.4.1.-]
  MYXE_24580: conserved hypothtical membrane protein [K13671; EC 2.4.1.-]
  embC (MYXE_02610): putative arabinosyltransferase C [K11387; EC 2.4.2.-]
  aftB (MYXE_02410): terminal beta-(1->2)-arabinofuranosyltransferase [K13687; EC 2.4.2.-]
  MYXE_30890: alpha-(1->3)-arabinofuranosyltransferase [K16647; EC 2.4.2.47]
  aftD (MYXE_46250): alpha-(1->3)-arabinofuranosyltransferase [K16648; EC 2.4.2.-]
  MYXE_41660: integral membrane protein [K23176]
